Citric Acid Cycle in Loktanella cinnabarina LL 001
Subsystem of EMBL GEMs Loktanella cinnabarina LL 001, a genome-scale metabolic model of Loktanella cinnabarina LL 001. It holds 6 reactions and 6 genes.
The model file names no subsystems; reactions are grouped by the subsystem or pathway that their identifiers have in BiGG, VMH, KEGG or MetaCyc, so a group may be only a fragment of its pathway.

1. Oxoglutarate dehydrogenase (dihydrolipoamide S-succinyltransferase), EC 2.3.1.61
   CoA + S Succinyldihydrolipoamide => Succinyl-CoA + Dihydrolipoamide  (cytosol)
   Genes: WP_021693119.1

2. Succinyl-CoA synthetase (ADP-forming), EC 6.2.1.5
   ATP + CoA + Succinate <=> ADP + Phosphate + Succinyl-CoA  (cytosol)
   Genes: WP_021693117.1 and WP_045319752.1

3. Citrate synthase, EC 2.3.3.3
   Acetyl-CoA + H2O + Oxaloacetate => Citrate + CoA + H+  (cytosol)
   Genes: WP_021693506.1

4. Aconitase, EC 4.2.1.3
   Citrate <=> Isocitrate  (cytosol)

5. Isocitrate dehydrogenase (NADP), EC 1.1.1.42
   Isocitrate + NADP+ <=> 2-Oxoglutarate + CO2 + NADPH  (cytosol)
   Genes: WP_021692959.1

6. Fumarase, EC 4.2.1.2
   Fumarate + H2O <=> L-Malate  (cytosol)
   Genes: WP_045319825.1

Genes: WP_021693119.1, WP_021693506.1, WP_045319825.1, WP_021692959.1, WP_021693117.1, WP_045319752.1